Protein modification > protein folding > protein folding catalyst (Cyclophilin)
Chenopodium quinoa, MapMan bin assignment (PLAZA 5.0)

Identifier: 18.13.1
Parent bin: Protein modification > protein folding

Genes assigned to this bin (39):
AUR62004873, AUR62008118, AUR62010062, AUR62010089, AUR62012248, AUR62015625, AUR62024883, AUR62028895, AUR62029335, AUR62032276, AUR62036982, LOC110682265, LOC110682436, LOC110683462, LOC110684284, LOC110688261, LOC110689638, LOC110694824, LOC110698572, LOC110699275, LOC110700316, LOC110704508, LOC110704977, LOC110705403, LOC110711407,
LOC110714478, LOC110717061, LOC110717769, LOC110718220, LOC110721408, LOC110722380, LOC110727152, LOC110728400, LOC110729851, LOC110734056, LOC110734435, LOC110738684, LOC110739412, LOC110739707
